Organism: Brassica juncea

Inferred computationally, by protein orthology, from the curated rice pathway; names of forms and residue numbers follow that pathway's proteins.

Steps (the source gives no order; links and order are inferred where one step's product is used by another), forming a cycle whose starting point here is arbitrary:

Reaction 1: peptidyl-prolyl cis/trans isomerization of OsIAA11
Inputs: Homologues of OsIAA11
Outputs: Homologues of OsIAA11
Compartment: nucleoplasm
Catalyst: CYP2:IAA11, peptidyl-prolyl cis-trans isomerase activity (EC 5.2.1.8)
Where:
  Homologues of OsIAA11 = any of BjuB06g17830S, BjuA09g01420S, BjuB02g01470S, BjuA10g02360S, BjuA01g01780S, BjuB01g17380S, BjuB07g50370S, BjuA01g01760S, BjuA05g37380S
  CYP2:IAA11 = complex of Homologues of CYP2, Homologues of OsIAA11
  Homologues of CYP2 = any of BjuA06g00250S, BjuA08g20100S, BjuB02g75910S, BjuB03g46160S
Next: step 4, step 2, step 3

Reaction 2: Interaction of CYP2 with IAA11
Inputs: Homologues of CYP2 + Homologues of OsIAA11
Outputs: CYP2:IAA11
Compartment: nucleoplasm
Next: step 1

Reaction 3: Interaction of CYP2 with IAA13
Inputs: Homologues of CYP2 + Homologues of OsIAA11
Outputs: CYP2:IAA11
Compartment: nucleoplasm
Next: step 1

Reaction 4: Interaction of cis-trans OsIAA11 conformer with the TIR1
Inputs: IAA + Homologues of OsIAA11 + Homologues of TIR1
Outputs: TIR1:IAA:cis-trans OsIAA11
Compartment: nucleoplasm
Where:
  IAA = indole-3-acetic acid
  Homologues of TIR1 = any of BjuA09g13000S, BjuA04g00370S, BjuB08g24840S
  TIR1:IAA:cis-trans OsIAA11 = complex of Homologues of TIR1, Homologues of OsIAA11, IAA
Next: step 5

Reaction 5: Ubiquitination and degradation of cis-trans OsIAA11 conformer
Inputs: TIR1:IAA:cis-trans OsIAA11
Compartment: nucleoplasm

Genes (16): BjuA01g01760S, BjuA01g01780S, BjuA04g00370S, BjuA05g37380S, BjuA06g00250S, BjuA08g20100S, BjuA09g01420S, BjuA09g13000S, BjuA10g02360S, BjuB01g17380S, BjuB02g01470S, BjuB02g75910S, BjuB03g46160S, BjuB06g17830S, BjuB07g50370S, BjuB08g24840S

These steps make up the pathway: Lateral root initiation
Plant Reactome R-BJU-9030557; GO: lateral root development (GO:0048527)

Parent pathway: Lateral root development